Organism: Paenibacillus vortex V453. Proteins placed by automatic annotation (unreviewed entries).

Sub-pathway: dUMP from dCTP (dUTP route)
Step 2 of 2: dUTP diphosphatase (EC 3.6.1.23). Genes: dut (PVOR_22444, A0A2R9SRS9)
  dUTP + H2O = dUMP + diphosphate + H(+) [RHEA:10248]

Pathway: dUMP biosynthesis (pyrimidine metabolism) in Paenibacillus vortex V453.
